Clusters of the STRING functional association network
Organism: Streptomyces griseus

Amino acid permease, and CocE/Serine esterase: plaP, cocE_1, GCA_001715295_02681, amy, gabP_1, GCA_001715295_05689
Mixed, incl. RelA/SpoT, and Methylthiotransferase: miaB, GCA_001715295_00043, miaA, GCA_001715295_00045, dapF, relA2, pepN_6, hflX
Mixed, incl. VIT family, and SURF1 family: fabG_4, GCA_001715295_03427, GCA_001715295_03428, GCA_001715295_03429, GCA_001715295_03431, GCA_001715295_03432, GCA_001715295_03433
Mixed, incl. Creatinase, N-terminal, and Phosphoribulokinase / Uridine kinase family: GCA_001715295_00406, frcK, pepQ, GCA_001715295_00703, GCA_001715295_00704, GCA_001715295_01036
Mostly uncharacterized, incl. Carbonate dehydratase activity, and SNARE associated Golgi protein: GCA_001715295_00208, GCA_001715295_00209, GCA_001715295_00368, osmC, yhcM, GCA_001715295_00372, GCA_001715295_00373, GCA_001715295_00599, dedA_1, GCA_001715295_00638, GCA_001715295_00639, GCA_001715295_00640, GCA_001715295_00686, GCA_001715295_00687, GCA_001715295_00688, GCA_001715295_02139, GCA_001715295_03203, GCA_001715295_03204, nhaA, acs, GCA_001715295_03207, GCA_001715295_03208, bmr3_5, GCA_001715295_03863, yfbT, GCA_001715295_03865, GCA_001715295_03866, dedA_3, GCA_001715295_04760, GCA_001715295_04819, GCA_001715295_04820, GCA_001715295_04821, yrdA, GCA_001715295_05637
Mixed, incl. Carbonate dehydratase activity, and Glycoside hydrolase/deacetylase, beta/alpha-barrel: GCA_001715295_00208, GCA_001715295_00209, GCA_001715295_00368, osmC, yhcM, GCA_001715295_00372, GCA_001715295_00373, GCA_001715295_00686, GCA_001715295_03203, GCA_001715295_03204, nhaA, acs, GCA_001715295_03207, GCA_001715295_03208, GCA_001715295_04760, GCA_001715295_04819, GCA_001715295_04820, GCA_001715295_04821, yrdA, GCA_001715295_05637
Mixed, incl. Carbonate dehydratase activity, and Adenosine to inosine editing: GCA_001715295_00208, GCA_001715295_00209, GCA_001715295_00368, osmC, yhcM, GCA_001715295_00372, GCA_001715295_00373, GCA_001715295_00686, GCA_001715295_04760, GCA_001715295_04819, GCA_001715295_04820, GCA_001715295_04821, yrdA
Mixed, incl. 5-amino-6-(5-phosphoribosylamino)uracil reductase activity, and OsmC/Ohr family: GCA_001715295_00368, osmC, yhcM, GCA_001715295_00372, GCA_001715295_00373
Mixed, incl. Regulation of pH, and Acetyl-coenzyme A synthetase N-terminus: GCA_001715295_03203, GCA_001715295_03204, nhaA, acs, GCA_001715295_03207
Mixed, incl. SNARE associated Golgi protein, and MFS/sugar transport protein: GCA_001715295_00599, dedA_1, GCA_001715295_00638, GCA_001715295_00639, GCA_001715295_00640, GCA_001715295_02139, bmr3_5, GCA_001715295_03863, yfbT, GCA_001715295_03865, GCA_001715295_03866, dedA_3
Mixed, incl. MFS/sugar transport protein, and Domain of unknown function DUF1524: GCA_001715295_00599, bmr3_5, GCA_001715295_03863, yfbT, GCA_001715295_03865, GCA_001715295_03866, dedA_3
Mixed, incl. DedA family, and Mycobacterial 4 TMS phage holin, superfamily IV: dedA_1, GCA_001715295_00638, GCA_001715295_00639, GCA_001715295_00640, GCA_001715295_02139
Mixed, incl. Subtilase family, and Response to host defenses: GCA_001715295_00279, GCA_001715295_00280, GCA_001715295_00281, GCA_001715295_00282, GCA_001715295_00283, GCA_001715295_00421, GCA_001715295_00718, ychJ, GCA_001715295_01364, GCA_001715295_01365, bldB, GCA_001715295_01368, GCA_001715295_01369, GCA_001715295_01370, GCA_001715295_01371, GCA_001715295_01372, GCA_001715295_01373, GCA_001715295_01374, GCA_001715295_02816, GCA_001715295_03434, GCA_001715295_04241, GCA_001715295_04329, GCA_001715295_04330, GCA_001715295_04331, GCA_001715295_04332, GCA_001715295_04333, GCA_001715295_04334, GCA_001715295_04414, GCA_001715295_04415, GCA_001715295_04416, acxA, GCA_001715295_04418, GCA_001715295_04419, GCA_001715295_04420, GCA_001715295_04421, GCA_001715295_04475, GCA_001715295_04694, dapE_6, lieA, GCA_001715295_04793, GCA_001715295_05233, GCA_001715295_05234, GCA_001715295_05450, GCA_001715295_05451, GCA_001715295_05452, GCA_001715295_05453, GCA_001715295_05454, GCA_001715295_05455, GCA_001715295_05456, GCA_001715295_05457, GCA_001715295_05458, GCA_001715295_05459, GCA_001715295_05460, GCA_001715295_05461, GCA_001715295_05462, GCA_001715295_05463, GCA_001715295_05464, GCA_001715295_05465, GCA_001715295_05466, GCA_001715295_05890
Mixed, incl. Subtilase family, and Response to host defenses: GCA_001715295_00279, GCA_001715295_00280, GCA_001715295_00281, GCA_001715295_00282, GCA_001715295_00283, GCA_001715295_00421, GCA_001715295_00718, ychJ, GCA_001715295_01364, GCA_001715295_01365, bldB, GCA_001715295_01368, GCA_001715295_01369, GCA_001715295_01370, GCA_001715295_01371, GCA_001715295_01372, GCA_001715295_01373, GCA_001715295_01374, GCA_001715295_02816, GCA_001715295_03434, GCA_001715295_04241, GCA_001715295_04329, GCA_001715295_04330, GCA_001715295_04331, GCA_001715295_04332, GCA_001715295_04333, GCA_001715295_04334, GCA_001715295_04414, GCA_001715295_04415, GCA_001715295_04416, acxA, GCA_001715295_04418, GCA_001715295_04419, GCA_001715295_04420, GCA_001715295_04421, GCA_001715295_04475, GCA_001715295_04694, dapE_6, lieA, GCA_001715295_04793, GCA_001715295_05233, GCA_001715295_05234, GCA_001715295_05450, GCA_001715295_05451, GCA_001715295_05452, GCA_001715295_05453, GCA_001715295_05890
Mixed, incl. Subtilase family, and Response to host defenses: GCA_001715295_00279, GCA_001715295_00280, GCA_001715295_00281, GCA_001715295_00282, GCA_001715295_00283, GCA_001715295_00421, GCA_001715295_00718, GCA_001715295_01364, GCA_001715295_01365, bldB, GCA_001715295_01368, GCA_001715295_01369, GCA_001715295_01370, GCA_001715295_01371, GCA_001715295_01372, GCA_001715295_01373, GCA_001715295_01374, GCA_001715295_02816, GCA_001715295_03434, GCA_001715295_04241, GCA_001715295_04329, GCA_001715295_04330, GCA_001715295_04331, GCA_001715295_04332, GCA_001715295_04333, GCA_001715295_04334, GCA_001715295_04475, lieA, GCA_001715295_04793, GCA_001715295_05450, GCA_001715295_05451, GCA_001715295_05452, GCA_001715295_05453, GCA_001715295_05890
Mixed, incl. Subtilase family, and Response to host defenses: GCA_001715295_00279, GCA_001715295_00280, GCA_001715295_00281, GCA_001715295_00282, GCA_001715295_00283, GCA_001715295_00421, GCA_001715295_00718, GCA_001715295_01364, GCA_001715295_01365, bldB, GCA_001715295_01368, GCA_001715295_01369, GCA_001715295_01370, GCA_001715295_01371, GCA_001715295_01372, GCA_001715295_01373, GCA_001715295_01374, GCA_001715295_02816, GCA_001715295_03434, GCA_001715295_04241, GCA_001715295_04475, lieA, GCA_001715295_04793, GCA_001715295_05450, GCA_001715295_05451, GCA_001715295_05452, GCA_001715295_05453, GCA_001715295_05890
Mixed, incl. WXG100 protein secretion system (Wss), protein YukD, and Type VII secretion system ESX-1, transport TM domain B: GCA_001715295_00279, GCA_001715295_00280, GCA_001715295_00281, GCA_001715295_00282, GCA_001715295_00283, GCA_001715295_01364, GCA_001715295_01365, bldB, GCA_001715295_01370, GCA_001715295_01371, GCA_001715295_01372, GCA_001715295_01373, GCA_001715295_01374, GCA_001715295_02816, GCA_001715295_03434, GCA_001715295_05450, GCA_001715295_05451, GCA_001715295_05452, GCA_001715295_05453, GCA_001715295_05890
WXG100 protein secretion system (Wss), protein YukD, and Type VII secretion system ESX-1, transport TM domain B: GCA_001715295_00281, GCA_001715295_00282, GCA_001715295_00283, GCA_001715295_05451, GCA_001715295_05452, GCA_001715295_05453
Mixed, incl. WXG100 protein secretion system (Wss), protein YukD, and Type VII secretion system ESX-1, transport TM domain B: GCA_001715295_01364, GCA_001715295_01365, GCA_001715295_01370, GCA_001715295_01371, GCA_001715295_01372, GCA_001715295_01373
Mixed, incl. P domain, and Peptidase inhibitor I9: GCA_001715295_00421, GCA_001715295_00718, GCA_001715295_04241, GCA_001715295_04475, lieA, GCA_001715295_04793
Mixed, incl. Subtilase family, and Amino sugar and nucleotide sugar metabolism: GCA_001715295_04329, GCA_001715295_04330, GCA_001715295_04331, GCA_001715295_04332, GCA_001715295_04333, GCA_001715295_04334
Mixed, incl. Ankyrin repeats, and Armadillo-type fold: GCA_001715295_04414, GCA_001715295_04415, GCA_001715295_04416, acxA, GCA_001715295_04418, GCA_001715295_04419, GCA_001715295_04420, GCA_001715295_04421
Mostly uncharacterized, incl. YbaB/EbfC DNA-binding family, and Amidase activity: GCA_001715295_05454, GCA_001715295_05455, GCA_001715295_05456, GCA_001715295_05457, GCA_001715295_05458, GCA_001715295_05459, GCA_001715295_05460, GCA_001715295_05461, GCA_001715295_05462, GCA_001715295_05463, GCA_001715295_05464, GCA_001715295_05465, GCA_001715295_05466
Mixed, incl. YbaB/EbfC DNA-binding family, and Amidase activity: GCA_001715295_05455, GCA_001715295_05456, GCA_001715295_05457, GCA_001715295_05458, GCA_001715295_05459, GCA_001715295_05460, GCA_001715295_05461
Mixed, incl. MlaD protein, and Lipid transport: GCA_001715295_00291, GCA_001715295_00793, GCA_001715295_00794, GCA_001715295_00795, GCA_001715295_00796, GCA_001715295_00797, mlaE_1, mlaE_2, GCA_001715295_00800, GCA_001715295_00801, GCA_001715295_00802, GCA_001715295_00803, GCA_001715295_00804, GCA_001715295_00805, GCA_001715295_00806, GCA_001715295_00807, GCA_001715295_00808, GCA_001715295_00809, GCA_001715295_00810, GCA_001715295_02912, GCA_001715295_02913, GCA_001715295_02914, GCA_001715295_02915, GCA_001715295_02916, GCA_001715295_02917, GCA_001715295_02918, GCA_001715295_02920, GCA_001715295_03160, GCA_001715295_03175, GCA_001715295_03532, GCA_001715295_03737, yfgD, GCA_001715295_03796, GCA_001715295_03861, GCA_001715295_03889, GCA_001715295_04739, GCA_001715295_04740, GCA_001715295_05662, ysnE
Mixed, incl. MlaD protein, and Lipid transport: GCA_001715295_00291, GCA_001715295_00793, GCA_001715295_00794, GCA_001715295_00795, GCA_001715295_00796, GCA_001715295_00797, mlaE_1, mlaE_2, GCA_001715295_00800, GCA_001715295_00801, GCA_001715295_00802, GCA_001715295_00803, GCA_001715295_00804, GCA_001715295_00805, GCA_001715295_00806, GCA_001715295_00807, GCA_001715295_00808, GCA_001715295_00809, GCA_001715295_00810, GCA_001715295_02912, GCA_001715295_02913, GCA_001715295_02914, GCA_001715295_02915, GCA_001715295_02916, GCA_001715295_02917, GCA_001715295_02918, GCA_001715295_02920, GCA_001715295_03160, GCA_001715295_03175, GCA_001715295_03796, GCA_001715295_03889, GCA_001715295_04739, GCA_001715295_04740, GCA_001715295_05662
Mixed, incl. MlaD protein, and Lipid transport: GCA_001715295_00291, GCA_001715295_00793, GCA_001715295_00794, GCA_001715295_00795, GCA_001715295_00796, GCA_001715295_00797, mlaE_1, mlaE_2, GCA_001715295_00800, GCA_001715295_00801, GCA_001715295_00802, GCA_001715295_00803, GCA_001715295_00804, GCA_001715295_00805, GCA_001715295_00806, GCA_001715295_00807, GCA_001715295_00808, GCA_001715295_00809, GCA_001715295_00810, GCA_001715295_02920, GCA_001715295_03160, GCA_001715295_03175, GCA_001715295_03796, GCA_001715295_03889, GCA_001715295_04739, GCA_001715295_04740, GCA_001715295_05662
Mixed, incl. MlaD protein, and Permease MlaE: GCA_001715295_00793, GCA_001715295_00794, GCA_001715295_00795, GCA_001715295_00796, GCA_001715295_00797, mlaE_1, mlaE_2, GCA_001715295_00800, GCA_001715295_00801, GCA_001715295_00802, GCA_001715295_00803, GCA_001715295_00804, GCA_001715295_00805, GCA_001715295_00806, GCA_001715295_00807, GCA_001715295_00808, GCA_001715295_00809, GCA_001715295_00810, GCA_001715295_02920
MlaD protein, and Permease MlaE: GCA_001715295_00797, mlaE_1, mlaE_2, GCA_001715295_00800, GCA_001715295_00801, GCA_001715295_00802, GCA_001715295_00803, GCA_001715295_00804, GCA_001715295_00805, GCA_001715295_00806, GCA_001715295_00807, GCA_001715295_00808
MlaD protein, and Permease MlaE: GCA_001715295_00797, mlaE_1, mlaE_2, GCA_001715295_00800, GCA_001715295_00802, GCA_001715295_00804, GCA_001715295_00805
Mixed, incl. DNA replication, and DNA repair complex: recA_2, recX, dinG, lexA, recQ_2, gyrB_3, parC, ligA_2, uvrA_3, GCA_001715295_01118, uvrA_2, pcrA_4, pcrA_1, recQ_1, GCA_001715295_02505, GCA_001715295_02716, GCA_001715295_02832, dnaB_1, ssb2, dnaA, dnaN, gnd, recF, GCA_001715295_02885, gyrB_1, gyrA, GCA_001715295_03001, GCA_001715295_03057, recR, topA, dnaX_2, radA, uvrC, polC, uvrB, polA_1, dnaE_1, GCA_001715295_03781, dnaG, recO, GCA_001715295_04002, ssb, priA_1, ypcP, estB_1, GCA_001715295_04751, GCA_001715295_04752, GCA_001715295_04803, GCA_001715295_04808, GCA_001715295_04874, GCA_001715295_05563, sbcD, dinB_2, mfd
Mixed, incl. Nucleotide excision repair, and DNA recombination: recA_2, recX, dinG, lexA, recQ_2, ligA_2, uvrA_3, GCA_001715295_01118, uvrA_2, pcrA_4, pcrA_1, recQ_1, GCA_001715295_02505, GCA_001715295_02832, GCA_001715295_03001, GCA_001715295_03057, recR, topA, radA, uvrC, polC, uvrB, polA_1, recO, ypcP, estB_1, GCA_001715295_04751, GCA_001715295_04752, GCA_001715295_04803, GCA_001715295_04874, GCA_001715295_05563, sbcD, dinB_2, mfd
Streptomyces scabies esterase-like, and Cysteine dioxygenase type I: GCA_001715295_03175, GCA_001715295_03796, GCA_001715295_04739, GCA_001715295_04740, GCA_001715295_05662
Mixed, incl. Exonuclease activity, and Helicase superfamily c-terminal domain: recA_2, dinG, lexA, recQ_2, pcrA_4, recQ_1, GCA_001715295_02505, GCA_001715295_02832, GCA_001715295_03001, GCA_001715295_03057, topA, polC, polA_1, ypcP, estB_1, GCA_001715295_04751, GCA_001715295_04752, GCA_001715295_04803, GCA_001715295_04874, GCA_001715295_05563, sbcD, dinB_2
Mixed, incl. ThiF family, and P-aminobenzoate N-oxygenase AurF: GCA_001715295_02913, GCA_001715295_02914, GCA_001715295_02915, GCA_001715295_02916, GCA_001715295_02917
Acetyltransferase (GNAT) domain, and Thioredoxin-like superfamily: GCA_001715295_03532, GCA_001715295_03737, yfgD, GCA_001715295_03861, ysnE
Mixed, incl. SUKH-4 immunity protein, and SMI1 / KNR4 family: GCA_001715295_05747, GCA_001715295_05748, GCA_001715295_05750, GCA_001715295_05751, GCA_001715295_05752
Mixed, incl. DNA replication, and DNA helicase, ATP-dependent, RecQ type: recA_2, lexA, recQ_2, pcrA_4, recQ_1, GCA_001715295_02832, GCA_001715295_03001, topA, polC, polA_1, ypcP, GCA_001715295_04874, GCA_001715295_05563, sbcD, dinB_2
Mostly uncharacterized, incl. Host cell surface binding, and Domain of unknown function DUF1524: GCA_001715295_00284, GCA_001715295_00285, GCA_001715295_00286, GCA_001715295_00287, GCA_001715295_00288, GCA_001715295_00289, GCA_001715295_00290, GCA_001715295_00292, GCA_001715295_02765, GCA_001715295_04753, GCA_001715295_04773, GCA_001715295_04774
Mixed, incl. Host cell surface binding, and YbaB/EbfC DNA-binding family: GCA_001715295_00284, GCA_001715295_00285, GCA_001715295_00286, GCA_001715295_00288, GCA_001715295_00289, GCA_001715295_00290, GCA_001715295_00292
